MapMan bin: Protein homeostasis > autophagy > phagophore expansion > ATG8-binding cargo receptor activities > cargo receptor protein (ATI1/2)
Species: Brassica rapa
Database: MapMan bin assignment (PLAZA 5.0)
Identifier: 19.3.3.1.1
Parent bin: Protein homeostasis > autophagy > phagophore expansion > ATG8-binding cargo receptor activities

Genes assigned to this bin (3):
- BraA03t12392Z
- BraA04t18879Z
- BraA05t19560Z
